Glycerophospholipid metabolism in Psychrobacter fozii

Class: Membrane lipid metabolism. Proteins placed by automatic annotation (unreviewed entries).

Member: glycerol-3-phosphate dehydrogenase [NAD(P)(+)] (EC 1.1.1.94); glycerol-3-phosphate dehydrogenase (NAD(+)) (EC 1.1.1.8). Genes: gpsA (DFP82_104160, A0A2V4VAA8)
  sn-glycerol 3-phosphate + NAD(+) = dihydroxyacetone phosphate + NADH + H(+) [RHEA:11092]
  sn-glycerol 3-phosphate + NADP(+) = dihydroxyacetone phosphate + NADPH + H(+) [RHEA:11096]
